EMBL GEMs Verrucosispora sediminis CGMCC 4 3550: Cofactor and Prosthetic Group Biosynthesis
Organism: Verrucosispora sediminis CGMCC 4 3550
112 reactions and 111 genes.
The model file names no subsystems; reactions are grouped by the subsystem or pathway that their identifiers have in BiGG, VMH, KEGG or MetaCyc, so a group may be only a fragment of its pathway.

- Chorismate + L-Glutamine => 4-amino-4-deoxychorismate + L-Glutamate in the cytosol. 4-amino-4-deoxychorismate synthase (EC 2.6.1.85), encoded by WP_093402409.1 and WP_093409436.1.
- 4-amino-4-deoxychorismate => 4-Aminobenzoate + H+ + Pyruvate in the cytosol. 4-aminobenzoate synthase (EC 4.1.3.38), encoded by WP_093403406.1.
- 4-Aminobenzoate + 6-hydroxymethyl-dihydropterin pyrophosphate => Dihydropteroate + Diphosphate in the cytosol. Dihydropteroate synthase (EC 2.5.1.15), encoded by WP_093408385.1.
- ATP + Dihydropteroate + L-Glutamate => ADP + 7,8-Dihydrofolate + H+ + Phosphate in the cytosol. Dihydrofolate synthase (EC 6.3.2.17), encoded by WP_093407703.1.
- 7,8-Dihydrofolate + H+ + Nicotinamide adenine dinucleotide phosphate - reduced <=> Nicotinamide adenine dinucleotide phosphate + 5,6,7,8-Tetrahydrofolate in the cytosol. Dihydrofolate reductase (EC 1.5.1.3), no gene assigned.
- Glyceraldehyde 3-phosphate + H+ + Pyruvate => CO2 + 1-deoxy-D-xylulose 5-phosphate in the cytosol. 1-deoxy-D-xylulose 5-phosphate synthase (EC 2.2.1.7), encoded by WP_093410361.1.
- 1-deoxy-D-xylulose 5-phosphate + H+ + Nicotinamide adenine dinucleotide phosphate - reduced => 2-C-methyl-D-erythritol 4-phosphate + Nicotinamide adenine dinucleotide phosphate in the cytosol. 1-deoxy-D-xylulose reductoisomerase (EC 1.1.1.267), encoded by WP_093401663.1.
- 2-C-methyl-D-erythritol 4-phosphate + CTP + H+ => 4-(cytidine 5'-diphospho)-2-C-methyl-D-erythritol + Diphosphate in the cytosol. 2-C-methyl-D-erythritol 4-phosphate cytidylyltransferase (EC 2.7.7.60), encoded by WP_093403139.1 or WP_093403275.1.
- 4-(cytidine 5'-diphospho)-2-C-methyl-D-erythritol + ATP => 2-phospho-4-(cytidine 5'-diphospho)-2-C-methyl-D-erythritol + ADP + H+ in the cytosol. 4-(cytidine 5'-diphospho)-2-C-methyl-D-erythritol kinase (EC 2.7.1.148), encoded by WP_093408237.1.
- 2-phospho-4-(cytidine 5'-diphospho)-2-C-methyl-D-erythritol => 2-C-methyl-D-erythritol 2,4-cyclodiphosphate + CMP in the cytosol. 2-C-methyl-D-erythritol 2,4-cyclodiphosphate synthase (EC 4.6.1.12), encoded by WP_093403277.1.
- 2-C-methyl-D-erythritol 2,4-cyclodiphosphate + Nicotinamide adenine dinucleotide - reduced => 1-hydroxy-2-methyl-2-(E)-butenyl 4-diphosphate + H2O + Nicotinamide adenine dinucleotide in the cytosol. 2C-methyl-D-erythritol 2,4 cyclodiphosphate dehydratase, encoded by WP_093401661.1.
- H+ + 1-hydroxy-2-methyl-2-(E)-butenyl 4-diphosphate + Nicotinamide adenine dinucleotide - reduced => Dimethylallyl diphosphate + H2O + Nicotinamide adenine dinucleotide in the cytosol. 1-hydroxy-2-methyl-2-(E)-butenyl 4-diphosphate reductase (dmpp) (EC 1.17.1.2), encoded by WP_093401481.1 or WP_093406329.1.
- Dimethylallyl diphosphate + Isopentenyl diphosphate => Geranyl diphosphate + Diphosphate in the cytosol. Dimethylallyltranstransferase (EC 2.5.1.1), encoded by WP_093401181.1 or WP_093403855.1 or WP_093408600.1.
- Geranyl diphosphate + Isopentenyl diphosphate => Farnesyl diphosphate + Diphosphate in the cytosol. Geranyltranstransferase (EC 2.5.1.10), encoded by WP_093401181.1 or WP_093403855.1 or WP_093403857.1 or WP_093406300.1 or WP_093408600.1.
- Farnesyl diphosphate + 5 Isopentenyl diphosphate => All-trans-Octaprenyl diphosphate + 5 Diphosphate in the cytosol. Octaprenyl pyrophosphate synthase (EC 2.5.1.90), encoded by WP_093401181.1 or WP_093404039.1 or WP_093408600.1.
- 1,4-Dihydroxy-2-naphthoate + H+ + All-trans-Octaprenyl diphosphate => 2-Demethylmenaquinol 8 + CO2 + Diphosphate in the cytosol. 1,4-dihydroxy-2-naphthoate octaprenyltransferase (EC 2.5.1.74), encoded by WP_093403968.1 and WP_093403970.1.
- 4-Hydroxybenzoate + All-trans-Octaprenyl diphosphate => 3-Octaprenyl-4-hydroxybenzoate + Diphosphate in the cytosol. Hydroxybenzoate octaprenyltransferase (EC 2.5.1.39), no gene assigned.
- 3-Octaprenyl-4-hydroxybenzoate + H+ => 2-Octaprenylphenol + CO2 in the cytosol. Octaprenyl-hydroxybenzoate decarboxylase (EC 4.1.1.98), encoded by WP_093403966.1 or WP_093403970.1.
- 2-Octaprenylphenol + 0.5 O2 => 2-Octaprenyl-6-hydroxyphenol in the cytosol. 2-Octaprenylphenol hydroxylase, encoded by WP_093402504.1.
- Isopentenyl diphosphate <=> Dimethylallyl diphosphate in the cytosol. Isopentenyl-diphosphate D-isomerase (EC 5.3.3.2), encoded by WP_093402029.1 or WP_093402117.1 or WP_093404176.1.
- H+ + 1-hydroxy-2-methyl-2-(E)-butenyl 4-diphosphate + Nicotinamide adenine dinucleotide - reduced => H2O + Isopentenyl diphosphate + Nicotinamide adenine dinucleotide in the cytosol. 1-hydroxy-2-methyl-2-(E)-butenyl 4-diphosphate reductase (ipdp) (EC 1.17.1.2), encoded by WP_093401481.1 or WP_093406329.1.
- ATP + L-Cysteine + 1-deoxy-D-xylulose 5-phosphate + L-Tyrosine => 4-Methyl-5-(2-phosphoethyl)-thiazole + L-Alanine + AMP + CO2 + H+ + H2O + Diphosphate + 4-Hydroxy-benzyl alcohol in the cytosol. Thiazole phosphate synthesis, encoded by WP_093403645.1 or WP_093403646.1 or WP_093403648.1.
- 2-Methyl-4-amino-5-hydroxymethylpyrimidine diphosphate + 4-Methyl-5-(2-phosphoethyl)-thiazole + H+ => Diphosphate + Thiamin monophosphate in the cytosol. Thiamine-phosphate diphosphorylase (EC 2.5.1.3), encoded by WP_093403644.1 or WP_093403649.1.
- ATP + Thiamin monophosphate => ADP + Thiamine diphosphate in the cytosol. Thiamine-phosphate kinase (EC 2.7.4.16), encoded by WP_093401723.1.
- 2 H2O + Thiamine diphosphate => H+ + 2 Phosphate + Thiamin in the cytosol. Acidphosphatase (EC 3.1.3.2), encoded by WP_093403481.1.
- L-Alanine + Pyridoxal 5'-phosphate => Pyridoxamine 5'-phosphate + Pyruvate in the cytosol. Alanine transaminase, encoded by WP_093402671.1 or WP_093408914.1 or (WP_093402671.1 and WP_093408914.1).
- H2O + Pyridoxamine 5'-phosphate => Phosphate + Pyridoxamine in the cytosol. Hypothetical enyme (EC 3.1.3.74), encoded by WP_093407638.1.
- ATP + Pyridoxamine => ADP + H+ + Pyridoxamine 5'-phosphate in the cytosol. Pyridoxamine kinase (EC 2.7.1.35), encoded by WP_093406123.1.
- H2O + O2 + Pyridoxamine 5'-phosphate => Hydrogen peroxide + Ammonium + Pyridoxal 5'-phosphate in the cytosol. Pyridoxamine 5'-phosphate oxidase (EC 1.4.3.5), encoded by WP_093404138.1.
- D-Alanine + Pyridoxal 5'-phosphate => Pyridoxamine 5'-phosphate + Pyruvate in the cytosol. D-alanine transaminase, encoded by WP_093402671.1 or WP_093408914.1 or (WP_093402671.1 and WP_093408914.1).
- H2O + Pyridoxal 5'-phosphate => Phosphate + Pyridoxal in the cytosol. Pyridoxal 5-phosphate phosphatase (EC 3.1.3.74), encoded by WP_093406123.1 or WP_093407638.1 or WP_093410835.1 or WP_093410837.1.
- ATP + Pyridoxal => ADP + H+ + Pyridoxal 5'-phosphate in the cytosol. Pyridoxal kinase (EC 2.7.1.35), encoded by WP_093406123.1.
- ATP + Dehydroglycine + 1-deoxy-D-xylulose 5-phosphate + H+ + IscS with bound sulfur + Nicotinamide adenine dinucleotide phosphate - reduced => 4-Methyl-5-(2-phosphoethyl)-thiazole + AMP + CO2 + 2 H2O + IscS sulfur acceptor protein + Nicotinamide adenine dinucleotide phosphate + Diphosphate in the cytosol. Thiazole phosphate synthesis, encoded by WP_093401793.1 and WP_093403644.1 and WP_093403646.1 and WP_093403728.1.
- L-Cysteine + IscS sulfur acceptor protein => L-Alanine + IscS with bound sulfur in the cytosol. ISC Cysteine desulfuration, encoded by WP_093401793.1.
- ATP + L-Glutamate + TRNA (Glu) => AMP + L-Glutamyl-tRNA(Glu) + Diphosphate in the cytosol. Glutamyl-tRNA synthetase (EC 6.1.1.24), encoded by WP_093401310.1.
- L-Glutamyl-tRNA(Glu) + H+ + Nicotinamide adenine dinucleotide phosphate - reduced => L-Glutamate 1-semialdehyde + Nicotinamide adenine dinucleotide phosphate + TRNA (Glu) in the cytosol. Glutamyl-tRNA reductase (EC 1.2.1.70), encoded by WP_093403482.1.
- L-Glutamate 1-semialdehyde <=> 5-Amino-4-oxopentanoate in the cytosol. Glutamate-1-semialdehyde aminotransferase (EC 5.4.3.8), encoded by WP_093403946.1 or WP_093406717.1.
- 2 5-Amino-4-oxopentanoate => H+ + 2 H2O + Porphobilinogen in the cytosol. Porphobilinogen synthase (EC 4.2.1.24), encoded by WP_093403487.1.
- H2O + 4 Porphobilinogen => Hydroxymethylbilane + 4 Ammonium in the cytosol. Hydroxymethylbilane synthase (EC 4.3.1.8), encoded by WP_093403484.1.
- Hydroxymethylbilane => H2O + Uroporphyrinogen III in the cytosol. Uroporphyrinogen-III synthase (EC 4.2.1.75), encoded by WP_093403485.1.
- 2 S-Adenosyl-L-methionine + Uroporphyrinogen III => 2 S-Adenosyl-L-homocysteine + Dihydrosirohydrochlorin + H+ in the cytosol. Uroporphyrinogen methyltransferase (EC 2.1.1.107), encoded by WP_093410650.1.
- Dihydrosirohydrochlorin + Nicotinamide adenine dinucleotide => H+ + Nicotinamide adenine dinucleotide - reduced + Sirohydrochlorin in the cytosol. Sirohydrochlorin dehydrogenase (NAD) (EC 1.3.1.76), encoded by WP_093410650.1.
- Fe2+ + Sirohydrochlorin => 3 H+ + Siroheme in the cytosol. Sirohydrochlorin ferrochelatase (EC 4.99.1.4), encoded by WP_093410650.1.
- Dihydrosirohydrochlorin + Nicotinamide adenine dinucleotide => H+ + Nicotinamide adenine dinucleotide - reduced + Sirohydrochlorin 2 in the cytosol. SHCHD3, encoded by WP_093410650.1.
- 4 H+ + Uroporphyrinogen III => 4 CO2 + Coproporphyrinogen III in the cytosol. Uroporphyrinogen decarboxylase (uroporphyrinogen III) (EC 4.1.1.37), encoded by WP_093410399.1.
- Coproporphyrinogen III + 2 H+ + O2 => 2 CO2 + 2 H2O + Protoporphyrinogen IX in the cytosol. Coproporphyrinogen oxidase (O2 required) (EC 1.3.3.3), encoded by WP_093407678.1.
- 1.5 O2 + Protoporphyrinogen IX => 3 H2O + Protoporphyrin in the cytosol. Protoporphyrinogen oxidase (aerobic) (EC 1.3.3.4), encoded by WP_093401381.1 or WP_093405403.1 or WP_093410401.1.
- Fe2+ + Protoporphyrin => 2 H+ + Protoheme in the cytosol. Ferrochelatase (EC 4.99.1.1), encoded by WP_093407393.1.
- L-Glutamate + 2-Oxo-3-hydroxy-4-phosphobutanoate <=> 2-Oxoglutarate + O-Phospho-4-hydroxy-L-threonine in the cytosol. O-Phospho-4-hydroxy-L-threonine:2-oxoglutarate aminotransferase (EC 2.6.1.52), encoded by WP_093404136.1.
- H2O + O-Phospho-4-hydroxy-L-threonine => 4-Hydroxy-L-threonine + Phosphate in the cytosol. 4-Hydroxy-L-threonine synthase (EC 4.2.3.1), encoded by WP_093405528.1.
- 4-Hydroxy-L-threonine + ATP => ADP + H+ + O-Phospho-4-hydroxy-L-threonine in the cytosol. 4-Hydroxy-L-threonine kinase (EC 2.7.1), no gene assigned.
- 5-amino-1-(5-phospho-D-ribosyl)imidazole + H2O + Nicotinamide adenine dinucleotide => 4-Amino-2-methyl-5-phosphomethylpyrimidine + 2 Formate + 3 H+ + Nicotinamide adenine dinucleotide - reduced in the cytosol. 4-amino-2-methyl-5-phosphomethylpyrimidine synthetase, encoded by WP_093403650.1.
- 4-Amino-2-methyl-5-phosphomethylpyrimidine + ATP => 2-Methyl-4-amino-5-hydroxymethylpyrimidine diphosphate + ADP in the cytosol. Phosphomethylpyrimidine kinase (EC 2.7.4.7), encoded by WP_093403649.1.
- 2-Methyl-4-amino-5-hydroxymethylpyrimidine diphosphate + H2O => 4-Amino-2-methyl-5-phosphomethylpyrimidine + H+ + Phosphate in the cytosol. 2-Methyl-4-amino-5-hydroxymethylpyrimidine diphosphatase, encoded by WP_093410835.1.
- L-Aspartate + H+ => Beta-Alanine + CO2 in the cytosol. Aspartate 1-decarboxylase (EC 4.1.1.15), encoded by WP_093402338.1 or WP_093409837.1.
- Beta-Alanine + ATP + (R)-Pantoate => AMP + H+ + (R)-Pantothenate + Diphosphate in the cytosol. Pantothenate synthase (EC 6.3.2.1), encoded by WP_093410101.1.
- ATP + (R)-Pantothenate => D-4'-Phosphopantothenate + ADP + H+ in the cytosol. Pantothenate kinase (EC 2.7.1.33), encoded by WP_093409827.1.
- D-4'-Phosphopantothenate + CTP + L-Cysteine => N-((R)-4-Phosphopantothenoyl)-L-cysteine + CMP + H+ + Diphosphate in the cytosol. Phosphopantothenate-cysteine ligase (EC 6.3.2.5), encoded by WP_093401284.1 or WP_093404324.1.
- N-((R)-4-Phosphopantothenoyl)-L-cysteine + H+ => CO2 + Pantetheine 4'-phosphate in the cytosol. Phosphopantothenoylcysteine decarboxylase (EC 4.1.1.36), encoded by WP_093401284.1 or WP_093404324.1.
- ATP + H+ + Pantetheine 4'-phosphate => Dephospho-CoA + Diphosphate in the cytosol. Pantetheine-phosphate adenylyltransferase (EC 2.7.7.3), encoded by WP_093401716.1 or WP_093408801.1.
- ATP + Dephospho-CoA => ADP + Coenzyme A + H+ in the cytosol. Dephospho-CoA kinase (EC 2.7.1.24), encoded by WP_093401614.1.
- L-Aspartate + Fumarate => H+ + Iminoaspartate + Succinate in the cytosol. L-aspartate oxidase (EC 1.5.99), encoded by WP_093409832.1.
- Dihydroxyacetone phosphate + Iminoaspartate => 2 H2O + Phosphate + Quinolinate in the cytosol. Quinolinate synthase (EC 2.5.1.72), encoded by WP_093401571.1.
- 2 H+ + 5-Phospho-alpha-D-ribose 1-diphosphate + Quinolinate => CO2 + Nicotinate D-ribonucleotide + Diphosphate in the cytosol. Nicotinate-nucleotide diphosphorylase (carboxylating) (EC 2.4.2.19), encoded by WP_093409829.1.
- L-Cysteine + Dethiobiotin => L-Alanine + Biotin + 2 H+ in the cytosol. Biotin synthase (ala-L producing), encoded by WP_093402884.1.
- Dethiobiotin + 2 Sulfur <=> Biotin + Hydrogen sulfide in the cytosol. Biotin synthase (EC 2.8.1.6), encoded by WP_093402884.1.
- Chorismate => 4-Hydroxybenzoate + Pyruvate in the cytosol. Chorismate pyruvate lyase (EC 4.1.3.40), no gene assigned.
- D-Ribulose 5-phosphate => 3,4-dihydroxy-2-butanone 4-phosphate + Formate + H+ in the cytosol. 3,4-Dihydroxy-2-butanone-4-phosphate synthase (EC 4.1.99.12), encoded by WP_093402332.1.
- 4-(1-D-Ribitylamino)-5-aminouracil + 3,4-dihydroxy-2-butanone 4-phosphate => 6,7-Dimethyl-8-(1-D-ribityl)lumazine + 2 H2O + Phosphate in the cytosol. Riboflavin synthase (EC 2.5.1.78), encoded by WP_093404283.1 and WP_093404286.1.
- 2 6,7-Dimethyl-8-(1-D-ribityl)lumazine => 4-(1-D-Ribitylamino)-5-aminouracil + Riboflavin in the cytosol. Riboflavin synthase (EC 2.5.1.9), encoded by WP_093404283.1 and WP_093404286.1.
- ATP + Riboflavin => ADP + FMN + H+ in the cytosol. Riboflavin kinase (EC 2.7.1.26), encoded by WP_093401631.1 or WP_093406162.1.
- ATP + FMN + H+ => Flavin adenine dinucleotide oxidized + Diphosphate in the cytosol. FMN adenylyltransferase (EC 2.7.7.2), encoded by WP_093401631.1.
- FMN + H+ + Nicotinamide adenine dinucleotide - reduced => Reduced FMN + Nicotinamide adenine dinucleotide in the cytosol. FMN reductase (EC 1.5.1.42), encoded by WP_093401657.1 or WP_093404240.1 or WP_093404514.1.
- FMN + H+ + Nicotinamide adenine dinucleotide phosphate - reduced => Reduced FMN + Nicotinamide adenine dinucleotide phosphate in the cytosol. FMN reductase (EC 1.5.1.39), encoded by WP_093404240.1 or WP_093404514.1.
- D-Erythrose 4-phosphate + H2O + Nicotinamide adenine dinucleotide <=> 4-Phospho-D-erythronate + 2 H+ + Nicotinamide adenine dinucleotide - reduced in the cytosol. Erythrose 4-phosphate dehydrogenase (EC 1.2.1.72), no gene assigned.
- 4-Phospho-D-erythronate + Nicotinamide adenine dinucleotide <=> H+ + Nicotinamide adenine dinucleotide - reduced + 2-Oxo-3-hydroxy-4-phosphobutanoate in the cytosol. Erythronate 4-phosphate (4per) dehydrogenase (EC 1.1.1.290), no gene assigned.
- ATP + GDP => AMP + H+ + Guanosine 3',5'-bis(diphosphate) in the cytosol. GDP diphosphokinase (EC 2.7.6.5), no gene assigned.
- H2O + Guanosine 3',5'-bis(diphosphate) => GDP + Diphosphate in the cytosol. Guanosine-3',5'-bis(diphosphate) 3'-diphosphatase (EC 3.1.7.2), encoded by WP_093406347.1.
- Oxidized glutathione + H+ + Nicotinamide adenine dinucleotide phosphate - reduced <=> 2 Reduced glutathione + Nicotinamide adenine dinucleotide phosphate in the cytosol. Glutathione oxidoreductase (EC 1.8.1.7), no gene assigned.
- GTP + H2O => 2-Amino-4-hydroxy-6-(erythro-1,2,3-trihydroxypropyl)dihydropteridine triphosphate + Formate + H+ in the cytosol. GTP cyclohydrolase I (EC 3.5.4.16), encoded by WP_093409889.1.
- 2-Amino-4-hydroxy-6-(erythro-1,2,3-trihydroxypropyl)dihydropteridine triphosphate + H2O => Dihydroneopterin monophosphate + H+ + Diphosphate in the cytosol. Dihydroneopterin triphosphate pyrophosphatase (EC 3.6.1.67), encoded by WP_093404586.1 or WP_093404949.1 or WP_093404951.1 or WP_093405068.1 or WP_093409801.1.
- Dihydroneopterin monophosphate + H2O => Dihydroneopterin + Phosphate in the cytosol. Dihydroneopterin monophosphate dephosphorylase (EC 3.6.1.-), encoded by WP_093404586.1.
- Dihydroneopterin <=> 6-hydroxymethyl dihydropterin + Glycolaldehyde in the cytosol. Dihydroneopterin aldolase reversible (EC 4.1.2.25), encoded by WP_093409862.1.
- 6-hydroxymethyl dihydropterin + ATP => 6-hydroxymethyl-dihydropterin pyrophosphate + AMP + H+ in the cytosol. 6-hydroxymethyl-dihydropterin pyrophosphokinase (EC 2.7.6.3), no gene assigned.
- GTP + 3 H2O => 2,5-Diamino-6-(ribosylamino)-4-(3H)-pyrimidinone 5'-phosphate + Formate + 2 H+ + Diphosphate in the cytosol. GTP cyclohydrolase II (25drapp) (EC 3.5.4.25), encoded by WP_093402332.1.
- 2,5-Diamino-6-(ribosylamino)-4-(3H)-pyrimidinone 5'-phosphate + H+ + H2O => 5-Amino-6-(5'-phosphoribosylamino)uracil + Ammonium in the cytosol. Diaminohydroxyphosphoribosylaminopryrimidine deaminase (25drapp) (EC 3.5.4.26), encoded by WP_093404288.1.
- 5-Amino-6-(5'-phosphoribosylamino)uracil + H+ + Nicotinamide adenine dinucleotide phosphate - reduced => 5-Amino-6-(5'-phosphoribitylamino)uracil + Nicotinamide adenine dinucleotide phosphate in the cytosol. 5-amino-6-(5-phosphoribosylamino)uracil reductase (EC 1.1.1.193), encoded by WP_093402868.1 or WP_093404288.1.
- 5-Amino-6-(5'-phosphoribitylamino)uracil + H2O => 4-(1-D-Ribitylamino)-5-aminouracil + Phosphate in the cytosol. Pyrimidine phosphatase (EC 3.1.3.-), no gene assigned.
- ATP + GTP => AMP + Guanosine 3'-diphosphate 5'-triphosphate + H+ in the cytosol. GTP diphosphokinase (EC 2.7.6.5), encoded by WP_093404438.1.
- Guanosine 3'-diphosphate 5'-triphosphate + H2O => GTP + Diphosphate in the cytosol. Guanosine 3'-diphosphate 5'-triphosphate 3'-diphosphatase (EC 3.1.7.2), encoded by WP_093406347.1.
- 4-Methyl-5-(2-hydroxyethyl)-thiazole + ATP => 4-Methyl-5-(2-phosphoethyl)-thiazole + ADP + H+ in the cytosol. Hydroxyethylthiazole kinase (EC 2.7.1.50), no gene assigned.
- 4-Amino-5-hydroxymethyl-2-methylpyrimidine + ATP => 4-Amino-2-methyl-5-phosphomethylpyrimidine + ADP + H+ in the cytosol. Hydroxymethylpyrimidine kinase (ATP) (EC 2.7.1.49), encoded by WP_093403649.1 or WP_093406123.1.
- Chorismate <=> Isochorismate in the cytosol. Isochorismate synthase (EC 5.4.4.2), no gene assigned.
- H2O + Isochorismate => 2,3-Dihydro-2,3-dihydroxybenzoate + Pyruvate in the cytosol. Isochorismatase (EC 3.3.2.1), no gene assigned.
- 2,3-Dihydro-2,3-dihydroxybenzoate + Nicotinamide adenine dinucleotide <=> 2,3-Dihydroxybenzoate + H+ + Nicotinamide adenine dinucleotide - reduced in the cytosol. 2,3-dihydro-2,3-dihydroxybenzoate dehydrogenase (EC 1.3.1.28), encoded by WP_093402447.1 or WP_093411009.1.
- 2,3-Dihydroxybenzoate + ATP + H+ => (2,3-Dihydroxybenzoyl)adenylate + Diphosphate in the cytosol. 2,3-dihydroxybenzoate adenylate synthase (EC 2.7.7.58), encoded by WP_093403241.1 or WP_093406811.1.
- 3 (2,3-Dihydroxybenzoyl)adenylate + 3 L-seryl-AMP => 6 AMP + Enterochelin + 9 H+ in the cytosol. Enterochelin synthase, encoded by WP_093402354.1 or WP_093408260.1.
- 2,3-Dihydroxybenzoate + ATP => (2,3-Dihydroxybenzoyl)adenylate + Diphosphate in the cytosol. 2,3-dihydroxybenzoate adenylate synthase (EC 2.7.7.58), encoded by WP_093403241.1.
- 3-Methyl-2-oxobutanoate + H2O + 5,10-Methylenetetrahydrofolate => 2-Dehydropantoate + 5,6,7,8-Tetrahydrofolate in the cytosol. 3-methyl-2-oxobutanoate hydroxymethyltransferase (EC 2.1.2.11), encoded by WP_093401579.1.
- 2-Dehydropantoate + H+ + Nicotinamide adenine dinucleotide phosphate - reduced => Nicotinamide adenine dinucleotide phosphate + (R)-Pantoate in the cytosol. 2-dehydropantoate 2-reductase (EC 1.1.1.169), no gene assigned.
- H2O + Nicotinamide adenine dinucleotide => AMP + 2 H+ + NMN in the cytosol. NAD diphosphatase (EC 3.6.1.9), encoded by WP_093401790.1 or WP_093402134.1 or WP_093405135.1.
- ATP + H+ + NMN => Nicotinamide adenine dinucleotide + Diphosphate in the cytosol. Nicotinamide-nucleotide adenylyltransferase (EC 2.7.7.18), encoded by WP_093407011.1.
- ATP + Nicotinamide adenine dinucleotide => ADP + H+ + Nicotinamide adenine dinucleotide phosphate in the cytosol. NAD kinase (EC 2.7.1.23), encoded by WP_093404754.1 or WP_093409756.1.
- ATP + Deamino-NAD+ + Ammonium => AMP + H+ + Nicotinamide adenine dinucleotide + Diphosphate in the cytosol. NAD synthase (nh3) (EC 6.3.1.5), encoded by WP_093401578.1.
- H2O + Nicotinamide => Nicotinate + Ammonium in the cytosol. Nicotinamidase (EC 3.5.1.19), encoded by WP_093402052.1 or WP_093410371.1.
- ATP + N Ribosylnicotinamide C11H15N2O5 => ADP + H+ + NMN in the cytosol. Ribosylnicotinamide kinase (EC 2.7.1.22), encoded by WP_093406877.1.
- ATP + H+ + L-Serine <=> Diphosphate + L-seryl-AMP in the cytosol. (L-seryl)adenylate synthase, encoded by WP_093407191.1.
- S-Adenosyl-L-methionine + Nicotinamide adenine dinucleotide phosphate - reduced + L-Tyrosine => P-Cresol + 5'-Deoxyadenosine + Dehydroglycine + H+ + L-Methionine + Nicotinamide adenine dinucleotide phosphate in the cytosol. Tyrosine lyase (EC 4.1.99.19), no gene assigned.
- 5'-Deoxyadenosine + H2O => 5'-deoxyribose + Adenine in the cytosol. 5'-deoxyadenosine nuclosidase, encoded by WP_093401841.1.
- O2 + Pyridoxine 5'-phosphate => Hydrogen peroxide + Pyridoxal 5'-phosphate in the cytosol. Pyridoxine 5'-phosphate oxidase (EC 1.4.3.5), encoded by WP_093404138.1.
- H2O + Pyridoxine 5'-phosphate => Phosphate + Pyridoxine in the cytosol. Pyridoxine 5-phosphate phosphatase (EC 3.1.3.74), encoded by WP_093406123.1 or WP_093407638.1 or WP_093410837.1.
- ATP + Pyridoxine => ADP + H+ + Pyridoxine 5'-phosphate in the cytosol. Pyridoxine kinase (EC 2.7.1.35), encoded by WP_093406123.1.